Organism: Mesobacillus selenatarsenatis SF-1. Proteins placed by automatic annotation (unreviewed entries).

Sub-pathway: NH(3) and pyruvate from L-alanine
Step 1 of 1: alanine dehydrogenase (EC 1.4.1.1). Genes: SAMD00020551_4689 (A0A0A8XEC4)
  L-alanine + NAD(+) + H2O = pyruvate + NH4(+) + NADH + H(+) [RHEA:18405]

Pathway: L-alanine degradation via dehydrogenase pathway (amino-acid degradation) in Mesobacillus selenatarsenatis SF-1.
